L-leucine biosynthesis in Caldicellulosiruptor owensensis OL

Class: Amino-acid biosynthesis. Proteins placed by automatic annotation (unreviewed entries).

Sub-pathway: L-leucine from 3-methyl-2-oxobutanoate
Step 1 of 4: 2-isopropylmalate synthase (EC 2.3.3.13). Genes: leuA (Calow_0359, E4Q3I7)
  3-methyl-2-oxobutanoate + acetyl-CoA + H2O = (2S)-2-isopropylmalate + CoA + H(+) [RHEA:21524]
Step 2 of 4: 3-isopropylmalate dehydratase (EC 4.2.1.33). Genes: leuD (Calow_1786, E4Q4W0), leuC (Calow_1787, E4Q4W1)
  (2R,3S)-3-isopropylmalate = (2S)-2-isopropylmalate [RHEA:32287]
Step 3 of 4: 3-isopropylmalate dehydrogenase (EC 1.1.1.85). Genes: leuB (Calow_1785, E4Q4V9)
  (2R,3S)-3-isopropylmalate + NAD(+) = 4-methyl-2-oxopentanoate + CO2 + NADH [RHEA:32271]
Step 4 of 4: branched-chain-amino-acid transaminase (EC 2.6.1.42). Genes: ilvE (Calow_0541, E4Q4G1)
  L-isoleucine + 2-oxoglutarate = (S)-3-methyl-2-oxopentanoate + L-glutamate [RHEA:24801]
  L-valine + 2-oxoglutarate = 3-methyl-2-oxobutanoate + L-glutamate [RHEA:24813]
  L-leucine + 2-oxoglutarate = 4-methyl-2-oxopentanoate + L-glutamate [RHEA:18321]
